A KEGG organism pathway
Organism: Bemisia tabaci (sweet potato whitefly) (Eukaryotes > Animals > Insects > other Insecta)
Derived from the reference map by orthology, which does not show that the pathway is active here.

## Genes
  alpha-Man-IIb (109039499): alpha-mannosidase 2 [K01191; EC 3.2.1.24]
  beta-Man (109034226): beta-mannosidase-like [K01192; EC 3.2.1.25]
  Gba1b (109036780): glucosylceramidase [K01201; EC 3.2.1.45]
  Fuca (109033662): alpha-L-fucosidase [K01206; EC 3.2.1.51]
  ENGase (109040171): cytosolic endo-beta-N-acetylglucosaminidase [K01227; EC 3.2.1.96]
  109039325: N(4)-(Beta-N-acetylglucosaminyl)-L-asparaginase- like [K01444; EC 3.5.1.26]
  109042481: N(4)-(Beta-N-acetylglucosaminyl)-L-asparaginase- like [K01444; EC 3.5.1.26]
  109038105: beta-galactosidase-like isoform X1 [K12309; EC 3.2.1.23]
  109040561: beta-galactosidase-like [K12309; EC 3.2.1.23]
  109043253: beta-galactosidase-like [K12309; EC 3.2.1.23]
  109043257: beta-galactosidase-like [K12309; EC 3.2.1.23]
  LManII (109038025): lysosomal alpha-mannosidase [K12311; EC 3.2.1.24]
  109042433: lysosomal alpha-mannosidase-like [K12311; EC 3.2.1.24]
  109034718: chitooligosaccharidolytic beta-N-acetylglucosaminidase-like [K12373; EC 3.2.1.52]
  109038991: beta-hexosaminidase subunit beta-like [K12373; EC 3.2.1.52]
  109039878: chitooligosaccharidolytic beta-N-acetylglucosaminidase-like [K12373; EC 3.2.1.52]
  109041442: chitooligosaccharidolytic beta-N-acetylglucosaminidase-like [K12373; EC 3.2.1.52]
  109042328: beta-hexosaminidase subunit beta-like [K12373; EC 3.2.1.52]
  109042529: chitooligosaccharidolytic beta-N-acetylglucosaminidase-like [K12373; EC 3.2.1.52]
  109030138: hexosaminidase D-like [K14459; EC 3.2.1.52]
  109041815: hexosaminidase D-like [K14459; EC 3.2.1.52]
  109043015: hexosaminidase D-like [K14459; EC 3.2.1.52]
  109044590: hexosaminidase D-like [K14459; EC 3.2.1.52]
  109036949: non-lysosomal glucosylceramidase [K17108; EC 3.2.1.45]

This pathway is Other glycan degradation - Bemisia tabaci (sweet potato whitefly).
KEGG pathway btab00511
Class: Metabolism > Glycan biosynthesis and metabolism
